Pathway: Viral myocarditis - Tupaia chinensis (Chinese tree shrew)
KEGG pathway tup05416
Organism: Tupaia chinensis (Chinese tree shrew) (Eukaryotes > Animals > Mammals > Scandentia)
The steps and any description are KEGG's general ones. This genome's genes are matched to them by orthology.
Class: Human Diseases > Cardiovascular disease

Interactions and regulation (reference wiring, genes placed by orthology):
  Key: -> activation, -| inhibition, => induced expression, =| repressed expression, --- binding, -+- dissociation, ..> indirect effect, -/- lost interaction, ... state change.
  LAMA2/LAMA1 --- DAG1
  DAG1 --- DAG1
  DAG1 --- DMD (missing interaction)
  DAG1 --- the complex of SGCD + SGCG/102484295 [SGCZ] + SGCB + SGCA/SGCE
  DMD --- ACTB/ACTG1 (missing interaction)
  102467860 [MHC2] group (102467860 [MHC2], 102469865 [MHC2], 102470813 [MHC2], 102471268 [MHC2], 102472115 [MHC2], 102472997 [MHC2], 102477711 [MHC2], Tube-DRB, 102480238 [MHC2], 102480676 [MHC2], 102482073 [MHC2], 102482486 [MHC2], 102485720 [MHC2], 102486164 [MHC2], 102486572 [MHC2], 102493443 [MHC2], 102493748 [MHC2], 102495272 [MHC2], 102496148 [MHC2], 102498495 [MHC2], 102501696 [MHC2], 102503204 [MHC2]) -> 102468690 [TRAV] group (102468690 [TRAV], 102478258 [TRAV], 102498024 [TRAV], 102481630 [TRBV], 102483735 [TRBV], 102485402 [TRBV], 102486266 [TRBV])
  CD55/102497356 [DAF] -> FYN; ABL1/ABL2 (indirect effect)
  FYN -> CAV1 (phosphorylation)
  ABL1/ABL2 -> RAC1/RAC2/RAC3
  SSPN --- the complex of SGCD + SGCG/102484295 [SGCZ] + SGCB + SGCA/SGCE
  CAV3 --- NOS1
  NOS1 --- the complex of SNTA1/SNTB1 + DTNA + DMD
  CD40LG -> CD40
  102473125 [MHC1] group (102473125 [MHC1], 102474781 [MHC1], 102477414 [MHC1], 102482093 [MHC1], 102490323 [MHC1], 102490572 [MHC1], 102490747 [MHC1], 102494250 [MHC1], 102496941 [MHC1], 102497506 [MHC1], 102501374 [MHC1], 102502643 [MHC1]) -> 102468690 [TRAV] group
  CD80/CD86 -> CD28
  ICAM1 -> ITGAL/ITGB2/102497567 [ITGB2]
  CASP8 -> BID
  BID -> 102468854 [CYC] group (102468854 [CYC], 102479545 [CYC], 102492983 [CYC], 102496191 [CYC], 102503296 [CYC], 102503343 [CYC], 106733204 [CYC], 106734104 [CYC], 106734874 [CYC], 106735223 [CYC], 106735631 [CYC], 106735729 [CYC], 106735920 [CYC]) (indirect effect)
  102468854 [CYC] group -> CASP9
  CASP9 -> CASP3/102487119 [CASP3]

Genes:
  CASP3 (102472926): caspase 3 [K02187; EC 3.4.22.56]
  102487119: caspase-3-like [K02187; EC 3.4.22.56]
  CD40 (102489413): CD40 molecule [K03160]
  CD40LG (102488619): CD40 ligand [K03161]
  EIF4G2 (102472410): translation initiation factor 4G [K03260]
  102491095: translation initiation factor 4G [K03260]
  EIF4G3 (102494853): translation initiation factor 4G [K03260]
  EIF4G1 (102495387): translation initiation factor 4G [K03260]
  CD55 (102492490): decay accelerating factor [K04006]
  102497356: decay accelerating factor [K04006]
  RAC1 (102479102): ras-related C3 botulinum toxin substrate 1 (rho family, small GTP binding protein Rac1) [K04392]
  CASP8 (102498355): caspase 8 [K04398; EC 3.4.22.61]
  CASP9 (102470940): caspase 9 [K04399; EC 3.4.22.62]
  CCND1 (102490651): cyclin D1 [K04503]
  BID (102477797): BH3 interacting domain death agonist [K04726]
  CD80 (102479721): CD80 molecule [K05412]
  CD86 (102478707): CD86 molecule [K05413]
  LAMA2 (102481486): laminin subunit alpha 2 [K05637]
  LAMA1 (102488646): laminin subunit alpha 1 [K05637]
  ACTB (102479926): actin beta [K05692]
  ACTG1 (102498431): actin gamma 1 [K05692]
  FYN (102498676): FYN proto-oncogene, Src family tyrosine kinase [K05703; EC 2.7.10.2]
  ITGAL (102469543): integrin subunit alpha L [K05718]
  DAG1 (102484090): dystroglycan 1 [K06265]
  CAV1 (102486553): caveolin 1 [K06278]
  102497567: integrin beta-2-like [K06464]
  ITGB2 (102501274): integrin beta-2 [K06464]
  CD28 (102483105): CD28 molecule [K06470]
  ICAM1 (102497624): intercellular adhesion molecule 1 [K06490]
  ABL1 (102470554): ABL proto-oncogene 1, non-receptor tyrosine kinase [K06619; EC 2.7.10.2]
  102473125: MHC class I antigen [K06751]
  102474781: MHC class I antigen [K06751]
  102477414: MHC class I antigen [K06751]
  102482093: MHC class I antigen [K06751]
  102490323: MHC class I antigen [K06751]
  102490572: MHC class I antigen [K06751]
  102490747: MHC class I antigen [K06751]
  102494250: MHC class I antigen [K06751]
  102496941: MHC class I antigen [K06751]
  102497506: MHC class I antigen [K06751]
  102501374: MHC class I antigen [K06751]
  102502643: MHC class I antigen [K06751]
  102467860: MHC class II antigen [K06752]
  102469865: MHC class II antigen [K06752]
  102470813: MHC class II antigen [K06752]
  102471268: MHC class II antigen [K06752]
  102472115: MHC class II antigen [K06752]
  102472997: MHC class II antigen [K06752]
  102477711: MHC class II antigen [K06752]
  Tube-DRB (102479840): H-2 class II histocompatibility antigen, E-S beta chain-like [K06752]
  102480238: MHC class II antigen [K06752]
  102480676: MHC class II antigen [K06752]
  102482073: MHC class II antigen [K06752]
  102482486: MHC class II antigen [K06752]
  102485720: MHC class II antigen [K06752]
  102486164: MHC class II antigen [K06752]
  102486572: MHC class II antigen [K06752]
  102493443: MHC class II antigen [K06752]
  102493748: MHC class II antigen [K06752]
  102495272: MHC class II antigen [K06752]
  102496148: MHC class II antigen [K06752]
  102498495: MHC class II antigen [K06752]
  102501696: MHC class II antigen [K06752]
  102503204: MHC class II antigen [K06752]
  102493834: coxsackievirus and adenovirus receptor [K06788]
  CXADR (102503084): coxsackie virus and adenovirus receptor [K06788]
  102473679: uncharacterized LOC102473679 [K06856]
  102498935: uncharacterized LOC102498935 [K06856]
  106733485: uncharacterized LOC106733485 [K06856]
  PRF1 (102501462): perforin 1 [K07818]
  RAC2 (102495436): ras-related C3 botulinum toxin substrate 2 (rho family, small GTP binding protein Rac2) [K07860]
  RAC3 (102494727): ras-related C3 botulinum toxin substrate 3 (rho family, small GTP binding protein Rac3) [K07861]
  102468854: cytochrome c [K08738]
  102479545: cytochrome c [K08738]
  102492983: cytochrome c [K08738]
  102496191: cytochrome c [K08738]
  102503296: cytochrome c [K08738]
  102503343: cytochrome c [K08738]
  106733204: cytochrome c [K08738]
  106734104: cytochrome c [K08738]
  106734874: cytochrome c [K08738]
  106735223: cytochrome c [K08738]
  106735631: cytochrome c [K08738]
  106735729: cytochrome c [K08738]
  106735920: cytochrome c [K08738]
  ABL2 (102477086): ABL proto-oncogene 2, non-receptor tyrosine kinase [K08887; EC 2.7.10.2]
  DMD (102470495): dystrophin [K10366]
  102468690: T cell receptor alpha chain V region [K10784]
  102478258: T cell receptor alpha chain V region [K10784]
  102498024: T cell receptor alpha chain V region [K10784]
  102481630: T-cell receptor beta chain V region [K10785]
  102483735: T-cell receptor beta chain V region [K10785]
  102485402: T-cell receptor beta chain V region [K10785]
  102486266: T-cell receptor beta chain V region [K10785]
  SGCD (102475622): delta-sarcoglycan [K12563]
  SGCG (102491376): gamma-sarcoglycan [K12564]
  SGCA (102477564): alpha-sarcoglycan [K12565]
  SGCB (102478056): beta-sarcoglycan [K12566]
  CAV3 (102481829): caveolin 3 [K12959]
  NOS1 (102480558): nitric oxide synthase 1 [K13240; EC 1.14.13.39]
  MYH6 (102484562): myosin heavy chain 6 [K17751]
  MYH7 (102485681): myosin heavy chain 7 [K17751]
  SSPN (102483699): sarcospan [K22194]
  SNTA1 (102478375): alpha-syntrophin [K24063]
  SNTB1 (102490670): beta-syntrophin [K24064]
  DTNA (102491152): dystrobrevin alpha [K26998]
  SGCE (102498397): epsilon-sarcoglycan [K27061]
  102484295: zeta-sarcoglycan [K27062]
